# Solute transport > carrier-mediated transport > MFS superfamily > OCT family

Organism: Setaria italica
Source: MapMan bin assignment (PLAZA 5.0)

Solute transport > carrier-mediated transport > MFS superfamily > OCT family > nicotinate transporter (NiaP) (8):
- Seita.2G306400
- Seita.2G360700
- Seita.2G360800
- Seita.9G075600
- Seita.9G161200
- Seita.9G161400
- Seita.9G240600
- Seita.9G250800

Solute transport > carrier-mediated transport > MFS superfamily > OCT family > organic cation transporter (OCT) (7):
Seita.7G249900, Seita.9G075600, Seita.9G377500, Seita.9G377300, Seita.2G360700, Seita.2G352700, Seita.9G377200

Identifier: 24.2.2.3
Parent bin: Solute transport > carrier-mediated transport > MFS superfamily
Child terms with annotated genes: Solute transport > carrier-mediated transport > MFS superfamily > OCT family > nicotinate transporter (NiaP) (8); Solute transport > carrier-mediated transport > MFS superfamily > OCT family > organic cation transporter (OCT) (7)
